# ABC transporters - Bos javanicus (banteng)
KEGG pathway bjv02010
Organism: Bos javanicus (banteng) (Eukaryotes > Animals > Mammals > Artiodactyla)
Genes are placed on KEGG's reference pathway by orthology. The organism may not use every step.
Only part of this genome's gene assignments is listed here.
Class: Environmental Information Processing > Membrane transport

The ATP-binding cassette (ABC) transporters form one of the largest known protein families, and are widespread in bacteria, archaea, and eukaryotes. They couple ATP hydrolysis to active transport of a wide variety of substrates such as ions, sugars, lipids, sterols, peptides, proteins, and drugs. The structure of a prokaryotic ABC transporter usually consists of three components; typically two integral membrane proteins each having six transmembrane segments, two peripheral proteins that bind and hydrolyze ATP, and a periplasmic (or lipoprotein) substrate-binding protein. Many of the genes for the three components form operons as in fact observed in many bacterial and archaeal genomes. On the other hand, in a typical eukaryotic ABC transporter, the membrane spanning protein and the ATP-binding protein are fused, forming a multi-domain protein with the membrane-spanning domain (MSD) and the nucleotide-binding domain (NBD).

Genes:
- CFTR (133246083): cystic fibrosis transmembrane conductance regulator [K05031; EC 5.6.1.6]
- ABCC8 (133261895): ATP-binding cassette subfamily C (CFTR/MRP) member 8 [K05032]
- ABCA1 (133253113): ATP-binding cassette, subfamily A (ABC1), member 1 [K05641]
- ABCA4 (133244262): ATP-binding cassette, subfamily A (ABC1), member 4 [K05644]
- ABCA7 (133251214): ATP-binding cassette, subfamily A (ABC1), member 7 [K05645]
- TAP1 (133236068): ATP-binding cassette, subfamily B (MDR/TAP), member 2 [K05653; EC 7.4.2.14]
- TAP2 (133236069): ATP-binding cassette, subfamily B (MDR/TAP), member 3 [K05654; EC 7.4.2.14]
- ABCB1 (133245959): ATP-binding cassette, subfamily B (MDR/TAP), member 1 [K05658; EC 7.6.2.2]
- 133245960: ATP-binding cassette, subfamily B (MDR/TAP), member 4 [K05659; EC 7.6.2.2]
- ABCB5 (133245924): ATP-binding cassette, subfamily B (MDR/TAP), member 5 [K05660]
- ABCB6 (133229152): ATP-binding cassette, subfamily B (MDR/TAP), member 6 [K05661]
- ABCB7 (133243144): ATP-binding cassette, subfamily B (MDR/TAP), member 7 [K05662]
- ABCC1 (133238283): ATP-binding cassette, subfamily C (CFTR/MRP), member 1 [K05665; EC 7.6.2.3]
- ABCC3 (133232216): ATP-binding cassette, subfamily C (CFTR/MRP), member 3 [K05667]
- ABCC5 (133246216): ATP-binding cassette, subfamily C (CFTR/MRP), member 5 [K05668]
- 133254961: ATP-binding cassette, subfamily C (CFTR/MRP), member 13 [K05670]
- ABCC10 (133236305): ATP-binding cassette, subfamily C (CFTR/MRP), member 10 [K05674]
- ABCD2 (133247529): ATP-binding cassette, subfamily D (ALD), member 2 [K05676; EC 7.6.2.4]
- ABCD3 (133244259): ATP-binding cassette, subfamily D (ALD), member 3 [K05677; EC 7.6.2.4]
- ABCD4 (133254965): ATP-binding cassette, subfamily D (ALD), member 4 [K05678; EC 7.6.2.8]
- ABCG1 (133250722): ATP-binding cassette, subfamily G (WHITE), member 1 [K05679]
- ABCG4 (133261839): ATP-binding cassette, subfamily G (WHITE), member 4 [K05680]
